AMP biosynthesis via salvage pathway in Lysobacter antibioticus

Class: Purine metabolism. Proteins placed by automatic annotation (unreviewed entries).

Sub-pathway: AMP from ADP
Step 1 of 1: adenylate kinase (EC 2.7.4.3). Genes: adk (LA76x_4219, A0A0S2E0B7)
  AMP + ATP = 2 ADP [RHEA:12973]

Sub-pathway: AMP from adenine
Step 1 of 1: adenine phosphoribosyltransferase (EC 2.4.2.7). Genes: apt (LA76x_4019, A0A0S2FF41)
  AMP + diphosphate = 5-phospho-alpha-D-ribose 1-diphosphate + adenine [RHEA:16609]
